Organism: Calamus simplicifolius
Source: MapMan bin assignment (PLAZA 5.0)

Genes assigned to this bin (1):
- CALSI_Maker00012788

MapMan bin: Protein translocation > peroxisome > importomer translocation system > cargo-receptor docking complex > component Pex14
Identifier: 23.4.1.2.2
Parent bin: Protein translocation > peroxisome > importomer translocation system > cargo-receptor docking complex
